A KEGG organism pathway
Organism: Pseudocitrobacter corydidari (Prokaryotes > Bacteria > Enterobacteria > Pseudocitrobacter)
Genes are placed on KEGG's reference pathway by orthology. The organism may not use every step.

## Reactions
O-1-Alk-1-enyl-2-acyl-sn-glycero-3-phosphoethanolamine => 1-(1-Alkenyl)-sn-glycero-3-phosphoethanolamine. O-1-Alk-1-enyl-2-acyl-sn-glycero-3-phosphoethanolamine + H2O <=> 1-(1-Alkenyl)-sn-glycero-3-phosphoethanolamine + Carboxylate (R07379, EC 3.1.1.4). Catalysed by phospholipase A1/A2: pldA (G163CM_33870).
1-Radyl-2-acyl-sn-glycero-3-phosphocholine => 1-Organyl-2-lyso-sn-glycero-3-phosphocholine. 1-Radyl-2-acyl-sn-glycero-3-phosphocholine + H2O <=> 1-Organyl-2-lyso-sn-glycero-3-phosphocholine + Carboxylate (R07387, EC 3.1.1.4). Catalysed by phospholipase A1/A2: pldA.

Name of this pathway: Ether lipid metabolism - Pseudocitrobacter corydidari
KEGG pathway psgc00565
Class: Metabolism > Lipid metabolism
